Pathway: Fluorobenzoate degradation - Metapseudomonas otitidis
KEGG pathway poj00364
Organism: Metapseudomonas otitidis (Prokaryotes > Bacteria > other Gammaproteobacteria > Metapseudomonas)
Projected from a reference pathway through KEGG orthologs, so not all of it need apply to this organism.
Class: Metabolism > Xenobiotics biodegradation and metabolism

## Reactions
- 3-Fluorocatechol => 2-Fluoro-cis,cis-muconate. 3-Fluorocatechol + Oxygen <=> 2-Fluoro-cis,cis-muconate (R08114, EC 1.13.11.1). Catalysed by catechol 1,2-dioxygenase: catA (PtoMrB4_26570).
- 4-Fluorocatechol => 3-Fluoro-cis,cis-muconate. 4-Fluorocatechol + Oxygen <=> 3-Fluoro-cis,cis-muconate (R08115, EC 1.13.11.1). Catalysed by catechol 1,2-dioxygenase: catA.
- 3-Fluoro-cis,cis-muconate <=> 4-Fluoromuconolactone (R08116, EC 5.5.1.1). Catalysed by muconate cycloisomerase: catB (PtoMrB4_26550).
